Selenocompound metabolism - Frateuria soli
KEGG pathway fsg00450
Organism: Frateuria soli (Prokaryotes > Bacteria > other Gammaproteobacteria > Frateuria)
The steps and any description are KEGG's general ones. This genome's genes are matched to them by orthology.
Class: Metabolism > Metabolism of other amino acids

## Reactions
  L-Selenocysteine => L-Alanine + Hydrogen selenide. L-Selenocysteine + Reduced acceptor <=> Hydrogen selenide + L-Alanine + Acceptor (R03599, EC 4.4.1.16). Catalysed by cysteine desulfurase / selenocysteine lyase: LQ771_09920.
  Selenate => Adenylyl selenate. ATP + Selenate <=> Diphosphate + Adenylyl selenate (R04929, EC 2.7.7.4). Catalysed by bifunctional enzyme CysN/CysC: cysN (LQ771_01315), cysC (LQ771_09795); sulfate adenylyltransferase subunit 2: cysD (LQ771_01310), cysD (LQ771_09800); sulfate adenylyltransferase: sat (LQ771_08510).
  Se-Methyl-L-selenocysteine => Methaneselenol. Se-Methyl-L-selenocysteine + H2O <=> Pyruvate + Ammonia + Methaneselenol (R09366, EC 4.4.1.1). Catalysed by cystathionine gamma-lyase: LQ771_12150.
  L-Selenocysteine => L-Selenocystathionine. O-Phosphorylhomoserine + L-Selenocysteine <=> L-Selenocystathionine + Orthophosphate (R04944, EC 2.5.1.48). Catalysed by cystathionine gamma-synthase: metB (LQ771_11895).
  Selenohomocysteine => L-Selenomethionine. Selenohomocysteine + 5-Methyltetrahydropteroyltri-L-glutamate <=> L-Selenomethionine + Tetrahydropteroyltri-L-glutamate (R09365, EC 2.1.1.13). Catalysed by 5-methyltetrahydrofolate--homocysteine methyltransferase: metH (LQ771_04405), LQ771_04410.
  L-Selenomethionine => Methaneselenol. L-Selenomethionine + H2O <=> Methaneselenol + Ammonia + 2-Oxobutanoate (R04770, EC 4.4.1.1, 4.4.1.11). Catalysed by cystathionine gamma-lyase: LQ771_12150; methionine-gamma-lyase: LQ771_10730.
  L-Selenomethionine => Selenomethionyl-tRNA(Met). ATP + L-Selenomethionine + tRNA(Met) <=> AMP + Diphosphate + Selenomethionyl-tRNA(Met) (R04773, EC 6.1.1.10). Catalysed by methionyl-tRNA synthetase: metG (LQ771_04195).
  L-Selenocysteine => L-Selenocystathionine. O-Succinyl-L-homoserine + L-Selenocysteine <=> L-Selenocystathionine + Succinate (R04946, EC 2.5.1.48). Catalysed by cystathionine gamma-synthase: metB.
  Selenite => Hydrogen selenide. Hydrogen selenide + 3 NADP+ + 3 H2O <=> Selenite + 3 NADPH + 5 H+ (R03596, EC 1.8.1.9). Catalysed by thioredoxin reductase (NADPH): trxB (LQ771_07885), LQ771_09660.
  Methylselenic acid => Methaneselenol. 2 NADPH + 2 H+ + Methylselenic acid <=> 2 NADP+ + 2 H2O + Methaneselenol (R09372, EC 1.8.1.9). Catalysed by thioredoxin reductase (NADPH): trxB, LQ771_09660.
